EMBL GEMs Paenibacillus apiarius NRRL B 23460: Aromatic Acid Breakdown
Organism: Paenibacillus apiarius NRRL B 23460
3 reactions and 3 genes.
The model file names no subsystems; reactions are grouped by the subsystem or pathway that their identifiers have in BiGG, VMH, KEGG or MetaCyc, so a group may be only a fragment of its pathway.

- H+ [periplasm] + 3 Hydroxyphenylacetic acid [periplasm] -> H+ [cytosol] + 3 Hydroxyphenylacetic acid [cytosol]. HPA permease, encoded by WP_087435653.1.
- H+ + NADH + O2 + 3 Hydroxyphenylacetic acid -> H2O + NAD+ + 3-4-Dihydroxyphenylacetate in the cytosol. HPA monooxygenase (EC 1.14.14.9), no gene assigned.
- Phenylacetic acid [extracellular space] <-> Phenylacetic acid [periplasm]. Phenylacetic acid transport via outer membrane porin, encoded by WP_087431706.1 or JSQ80_RS17615.